Pathway: Exopolysaccharide biosynthesis - Bradyrhizobium sediminis
KEGG pathway bsei00543
Organism: Bradyrhizobium sediminis (Prokaryotes > Bacteria > Alphaproteobacteria > Bradyrhizobium)
Derived from the reference map by orthology, which does not show that the pathway is active here.
Only part of this genome's gene assignments is listed here.
Class: Metabolism > Glycan biosynthesis and metabolism

## Genes
  KMZ68_04990: serine acetyltransferase [K00640; EC 2.3.1.30]
  cysE (KMZ68_17185): serine O-acetyltransferase [K00640; EC 2.3.1.30]
  KMZ68_02300: MBOAT family protein [K19294]
